Organism: Fragaria vesca
Source: MapMan bin assignment (PLAZA 5.0)

Phosphate synthase (1):
FvH4_3g38200

Bifunctional kinase and diphosphorylase (1):
FvH4_5g28860

Monophosphate phosphatase (3):
FvH4_6g01520, FvH4_7g32680, FvH4_2g20480

MapMan bin: Coenzyme metabolism > thiamine pyrophosphate biosynthesis > hydroxymethylpyrimidine diphosphate biosynthesis
Identifier: 7.2.1
Parent bin: Coenzyme metabolism > thiamine pyrophosphate biosynthesis
Child terms with annotated genes: Coenzyme metabolism > thiamine pyrophosphate biosynthesis > hydroxymethylpyrimidine diphosphate biosynthesis > hydroxymethylpyrimidine phosphate synthase (ThiC) (1); Coenzyme metabolism > thiamine pyrophosphate biosynthesis > hydroxymethylpyrimidine diphosphate biosynthesis > bifunctional hydroxymethylpyrimidine kinase and thiamine-phosphate diphosphorylase (Th1) (1); Coenzyme metabolism > thiamine pyrophosphate biosynthesis > hydroxymethylpyrimidine diphosphate biosynthesis > thiamine monophosphate phosphatase (Th2) (3)
